Selenocysteinyl-tRNA(Sec) biosynthesis in Humitalea rosea

Class: Aminoacyl-tRNA biosynthesis. Proteins placed by automatic annotation (unreviewed entries).

Sub-pathway: L-seryl-tRNA(Sec) from L-serine and tRNA(Sec)
Step 1 of 1: serine--tRNA ligase (EC 6.1.1.11). Genes: serS (C8P66_103195, A0A2W7INS9)
  tRNA(Ser) + L-serine + ATP = L-seryl-tRNA(Ser) + AMP + diphosphate + H(+) [RHEA:12292]
  tRNA(Sec) + L-serine + ATP = L-seryl-tRNA(Sec) + AMP + diphosphate + H(+) [RHEA:42580]
